Phytohormone action > signalling peptides > NCRP (non-cysteine-rich-peptide) category > PNP-peptide activity
Populus trichocarpa, MapMan bin assignment (PLAZA 5.0)

Identifier: 11.10.1.12
Parent bin: Phytohormone action > signalling peptides > NCRP (non-cysteine-rich-peptide) category
Child terms with annotated genes: Phytohormone action > signalling peptides > NCRP (non-cysteine-rich-peptide) category > PNP-peptide activity > PNP precursor polypeptide (10); Phytohormone action > signalling peptides > NCRP (non-cysteine-rich-peptide) category > PNP-peptide activity > PNP peptide receptor (PNP-R) (3)

Phytohormone action > signalling peptides > NCRP (non-cysteine-rich-peptide) category > PNP-peptide activity > PNP precursor polypeptide (10):
LOC7485282, LOC7462972, LOC7493352, LOC7485270, LOC7495768, LOC7489419, LOC7495755, LOC7484687, LOC18107504, LOC7461368

Phytohormone action > signalling peptides > NCRP (non-cysteine-rich-peptide) category > PNP-peptide activity > PNP peptide receptor (PNP-R) (3):
LOC127904198 LOC18104358 LOC7465589
